DNA replication in Dryoscopus gambensis

Class: Genetic information processing. Proteins placed by automatic annotation (unreviewed entries).

Member: ribonucleoside-diphosphate reductase (EC 1.17.4.1). Genes: Rrm1_1 (DRYGAM_R00851, A0A851EKE3)
  a 2'-deoxyribonucleoside 5'-diphosphate + [thioredoxin]-disulfide + H2O = a ribonucleoside 5'-diphosphate + [thioredoxin]-dithiol [RHEA:23252]
